Pentose phosphate pathway - Pseudoalteromonas viridis
KEGG pathway pvb00030
Organism: Pseudoalteromonas viridis (Prokaryotes > Bacteria > other Gammaproteobacteria > Pseudoalteromonas)
Genes are placed on KEGG's reference pathway by orthology. The organism may not use every step.
Class: Metabolism > Carbohydrate metabolism

The pentose phosphate pathway is a process of glucose turnover that produces NADPH as reducing equivalents and pentoses as essential parts of nucleotides. There are two different phases in the pathway. One is irreversible oxidative phase in which glucose-6P is converted to ribulose-5P by oxidative decarboxylation, and NADPH is generated. The other is reversible non-oxidative phase in which phosphorylated sugars are interconverted to generate xylulose-5P, ribulose-5P, and ribose-5P. Phosphoribosyl pyrophosphate (PRPP) formed from ribose-5P is an activated compound used in the biosynthesis of histidine and purine/pyrimidine nucleotides. This pathway map also shows the Entner-Doudoroff pathway where 6-P-gluconate is dehydrated and then cleaved into pyruvate and glyceraldehyde-3P.

Pentose phosphate pathway (Pentose phosphate cycle) (module M00004, complete in this genome)
1) beta-D-Glucose 6-phosphate => D-Glucono-1,5-lactone 6-phosphate. beta-D-Glucose 6-phosphate + NADP+ <=> D-Glucono-1,5-lactone 6-phosphate + NADPH + H+ (R02736, EC 1.1.1.363, 1.1.1.49). Catalysed by glucose-6-phosphate 1-dehydrogenase: zwf (J5X90_12720). Alternatively: beta-D-Glucose 6-phosphate + NAD+ <=> D-Glucono-1,5-lactone 6-phosphate + NADH + H+ (R10907, EC 1.1.1.363). Catalysed by glucose-6-phosphate 1-dehydrogenase: zwf.
2) D-Glucono-1,5-lactone 6-phosphate => 6-Phospho-D-gluconate. D-Glucono-1,5-lactone 6-phosphate + H2O <=> 6-Phospho-D-gluconate (R02035, EC 3.1.1.31). Catalysed by 6-phosphogluconolactonase: pgl (J5X90_12725).
3) 6-Phospho-D-gluconate => D-Ribulose 5-phosphate. 6-Phospho-D-gluconate + NADP+ <=> D-Ribulose 5-phosphate + CO2 + NADPH + H+ (R01528, EC 1.1.1.44). Catalysed by 6-phosphogluconate dehydrogenase: gndA (J5X90_15335). Alternatively: 6-Phospho-D-gluconate + NAD+ <=> D-Ribulose 5-phosphate + CO2 + NADH + H+ (R10221, EC 1.1.1.343). Catalysed by 6-phosphogluconate dehydrogenase: gndA.
4) D-Ribulose 5-phosphate <=> D-Xylulose 5-phosphate (R01529, EC 5.1.3.1). Catalysed by ribulose-phosphate 3-epimerase: rpe (J5X90_06665).
5) From the product of step 3: D-Ribulose 5-phosphate <=> D-Ribose 5-phosphate. D-Ribose 5-phosphate <=> D-Ribulose 5-phosphate (R01056, EC 5.3.1.6). Catalysed by ribose 5-phosphate isomerase A: rpiA (J5X90_09255).
6) D-Ribose 5-phosphate + D-Xylulose 5-phosphate <=> Sedoheptulose 7-phosphate + D-Glyceraldehyde 3-phosphate. Sedoheptulose 7-phosphate + D-Glyceraldehyde 3-phosphate <=> D-Ribose 5-phosphate + D-Xylulose 5-phosphate (R01641, EC 2.2.1.1). Catalysed by transketolase: tkt (J5X90_18470).
7) Sedoheptulose 7-phosphate + D-Glyceraldehyde 3-phosphate <=> D-Erythrose 4-phosphate + D-Fructose 6-phosphate (R08575, EC 2.2.1.2). Catalysed by transaldolase: tal (J5X90_09465).
8) D-Erythrose 4-phosphate + D-Xylulose 5-phosphate <=> D-Fructose 6-phosphate + D-Glyceraldehyde 3-phosphate. D-Fructose 6-phosphate + D-Glyceraldehyde 3-phosphate <=> D-Erythrose 4-phosphate + D-Xylulose 5-phosphate (R01067, EC 2.2.1.1). Catalysed by transketolase: tkt.
9) D-Fructose 6-phosphate <=> alpha-D-Glucose 6-phosphate. alpha-D-Glucose 6-phosphate <=> D-Fructose 6-phosphate (R13199, EC 5.3.1.9). Catalysed by glucose-6-phosphate isomerase: pgi (J5X90_12715).
10) alpha-D-Glucose 6-phosphate <=> beta-D-Glucose 6-phosphate (R02739, EC 5.3.1.9). Catalysed by glucose-6-phosphate isomerase: pgi.

Entner-Doudoroff pathway, glucose-6P => glyceraldehyde-3P + pyruvate (module M00008, complete in this genome)
1) beta-D-Glucose 6-phosphate => D-Glucono-1,5-lactone 6-phosphate. Reaction R02736 (zwf), as in step 1 of module M00004.
2) D-Glucono-1,5-lactone 6-phosphate => 6-Phospho-D-gluconate. Reaction R02035 (pgl), as in step 2 of module M00004.
3) 6-Phospho-D-gluconate => 2-Dehydro-3-deoxy-6-phospho-D-gluconate. 6-Phospho-D-gluconate <=> 2-Dehydro-3-deoxy-6-phospho-D-gluconate + H2O (R02036, EC 4.2.1.12). Catalysed by phosphogluconate dehydratase: J5X90_13750.
4) 2-Dehydro-3-deoxy-6-phospho-D-gluconate <=> D-Glyceraldehyde 3-phosphate + Pyruvate (R05605, EC 4.1.2.14). Catalysed by 2-dehydro-3-deoxyphosphogluconate aldolase / (4S)-4-hydroxy-2-oxoglutarate aldolase: J5X90_13755.

Formaldehyde assimilation, ribulose monophosphate pathway (module M00345, partly present)
1) D-Ribulose 5-phosphate + Formaldehyde <=> D-arabino-Hex-3-ulose 6-phosphate. Reaction R05338. No gene is listed for this step.
2) D-arabino-Hex-3-ulose 6-phosphate <=> D-Fructose 6-phosphate. Reaction R05339. No gene is listed for this step.
3) D-Fructose 6-phosphate => D-Fructose 1,6-bisphosphate. ATP + D-Fructose 6-phosphate <=> ADP + D-Fructose 1,6-bisphosphate (R00756, EC 2.7.1.11). Catalysed by 6-phosphofructokinase 1: J5X90_18360.
4) D-Fructose 1,6-bisphosphate <=> D-Glyceraldehyde 3-phosphate. D-Fructose 1,6-bisphosphate <=> Glycerone phosphate + D-Glyceraldehyde 3-phosphate (R01068, EC 4.1.2.13). Catalysed by fructose-bisphosphate aldolase, class II: fba (J5X90_02770).

Further reactions
- D-Ribose 5-phosphate <=> 5-Phospho-alpha-D-ribose 1-diphosphate. ATP + D-Ribose 5-phosphate <=> AMP + 5-Phospho-alpha-D-ribose 1-diphosphate (R01049, EC 2.7.6.1). Catalysed by ribose-phosphate pyrophosphokinase: J5X90_09745.
- D-Fructose 1,6-bisphosphate => D-Fructose 6-phosphate. D-Fructose 1,6-bisphosphate + H2O <=> D-Fructose 6-phosphate + Orthophosphate (R00762, EC 3.1.3.11). Catalysed by fructose-1,6-bisphosphatase I: J5X90_08025.
- alpha-D-Glucose 6-phosphate <=> beta-D-Fructose 6-phosphate (R02740, EC 5.3.1.9). Catalysed by glucose-6-phosphate isomerase: pgi.
- D-Glucono-1,5-lactone => D-Gluconic acid. D-Glucono-1,5-lactone + H2O <=> D-Gluconic acid (R01519, EC 3.1.1.17). Catalysed by gluconolactonase: J5X90_00245.
- alpha-D-Ribose 1-phosphate <=> D-Ribose 5-phosphate (R01057, EC 5.4.2.2, 5.4.2.7). Catalysed by phosphoglucomutase: pgm (J5X90_14620); phosphopentomutase: J5X90_22470.
- 2-Deoxy-D-ribose 1-phosphate <=> 2-Deoxy-D-ribose 5-phosphate (R02749, EC 5.4.2.7). Catalysed by phosphopentomutase: J5X90_22470.
- 2-Deoxy-D-ribose 5-phosphate <=> D-Glyceraldehyde 3-phosphate. 2-Deoxy-D-ribose 5-phosphate <=> D-Glyceraldehyde 3-phosphate + Acetaldehyde (R01066, EC 4.1.2.4). Catalysed by deoxyribose-phosphate aldolase: deoC (J5X90_09545).

Compounds on the reference map, across all species
Pyruvate; D-Glucose; D-Fructose 6-phosphate; D-Ribose 5-phosphate; D-Glyceraldehyde 3-phosphate; 5-Phospho-alpha-D-ribose 1-diphosphate; D-Ribose; 3-Phospho-D-glycerate; D-Glucono-1,5-lactone; D-Ribulose 5-phosphate; 2-Dehydro-3-deoxy-D-gluconate; beta-D-Glucose; D-Xylulose 5-phosphate; D-Gluconic acid; D-Glycerate; D-Erythrose 4-phosphate; 6-Phospho-D-gluconate; D-Fructose 1,6-bisphosphate; D-Glyceraldehyde; alpha-D-Ribose 1-phosphate; 2-Phospho-D-glycerate; alpha-D-Glucose 6-phosphate; 2-Deoxy-D-ribose 1-phosphate; 2-Deoxy-D-ribose 5-phosphate; D-Ribose 1,5-bisphosphate; beta-D-Glucose 6-phosphate; D-Ribulose 1,5-bisphosphate; 6-Phospho-2-dehydro-D-gluconate; D-Glucono-1,5-lactone 6-phosphate; Deoxyribose; Sedoheptulose; 2-Amino-2-deoxy-D-gluconate; 2-Dehydro-3-deoxy-6-phospho-D-gluconate; Sedoheptulose 7-phosphate; D-arabino-Hex-3-ulose 6-phosphate; 2-Keto-D-gluconic acid; D-Glucosaminate-6-phosphate

Modules complete in this genome
- Pentose phosphate pathway (Pentose phosphate cycle) (M00004)
- PRPP biosynthesis, ribose-5P => PRPP (M00005)
- Pentose phosphate pathway, oxidative phase, glucose-6P => ribulose-5P (M00006)
- Pentose phosphate pathway, non-oxidative phase, fructose-6P => ribose-5P (M00007)
- Entner-Doudoroff pathway, glucose-6P => glyceraldehyde-3P + pyruvate (M00008)

Related pathways
- Glycolysis / Gluconeogenesis; Pentose and glucuronate interconversions; Galactose metabolism; Purine metabolism; Pyrimidine metabolism; Histidine metabolism; Glyoxylate and dicarboxylate metabolism; Vitamin B6 metabolism
